EMBL GEMs Cobetia marina JCM 21022: Exchange and demand reactions
Organism: Cobetia marina JCM 21022
239 reactions.

Boundary reactions, extracellular space, both ways: D-Glucose; H2O; 2',3'-Cyclic AMP; 2',3'-Cyclic CMP; 2',3'-Cyclic GMP; 2',3'-Cyclic UMP; H+; 2-Phosphoglycolate; 3,4-Dihydroxyphenylacetaldehyde; L-Leucine; 3'-AMP; 3'-cmp; 3'-GMP; 3 Hydroxyphenylacetic acid; 3-Oxoadipate; L-alanine-D-glutamate-meso-2,6-diaminoheptanedioate; 3'-UMP; L-Alanine; 4-Hydroxy-L-threonine; Chloride; L-alanine-D-glutamate-meso-2,6-diaminoheptanedioate-D-alanine; 5-Dehydro-D-gluconate; Dextrin; L-Arabinose; 4-Aminobutanoate; Acetoacetate; Acetaldehyde; N-Acetyl-D-galactosamine 1-phosphate; N-Acetyl-D-glucosamine 1-phosphate; Acetate; Choline; Phosphate; O-Acetyl-L-serine; R Acetoin; Adenosine; Inosine; Ammonium; Adenine; Agmatine; L-Malate; D-Alanyl-D-alanine; L-Asparagine; L-Cysteine; D-Alanine; L-Glutamine; Glycine; L-Serine; L-Threonine; L-Arginine; Allantoin; AMP; Cys-Gly; Maltose; N-Acetyl-D-glucosamine(anhydrous)N-Acetylmuramic acid; D Arabinose; Fe3+; L-Lysine; Ornithine; L-Aspartate; Arsenite; Arsenate; Potassium; L-Proline; Cellobiose; Methanol; Butanol; Butyrate (n-C4:0); Benzoate; Calcium; Choline sulfate; N,N'-diacetylchitobiose; Citrate; Magnesium; Mn2+; Co2+; Zinc; Succinate; Formate; Cold adapted KDO(2)-lipid (A); Oxalate; CMP; CO2; Core oligosaccharide lipid A; L-Carnitine; Cytosine; Cu2+; Cu+; Cyanate; O2; L-Cystathionine; L-Glutamate; Cytidine; Diacetyl; Deoxyadenosine; Deoxyinosine; DAMP; Decanoate (n-C10:0); DCMP; Deoxycytidine; Dodecanoate (n-C12:0); 2-Dehydro-3-deoxy-D-gluconate; DGMP; Deoxyguanosine; Dihydroxyacetone; DIMP; D-Lactate; Dopamine; D-Serine; DTMP; DUMP; Deoxyuridine; Hexadecanoate (n-C16:0); Hexadecenoate (n-C16:1); Octadecanoate (n-C18:0); Octadecenoate (n-C18:1); Tetradecanoate (n-C14:0); Ethanolamine; Ethanol; H2; Formaldehyde; Fe2+; Fe-enterobactin; D-Fructose; D-Fructuronate; Fumarate; D-Glucose 1-phosphate; Sn-Glycero-3-phosphocholine; Sn-Glycero-3-phosphoethanolamine; Glycerophosphoglycerol; Sn-Glycero-3-phospho-1-inositol; Glycerophosphoserine; Alpha-D-Galactose 1-phosphate; D-Galactose; Beta D-Galactose; D-Galactonate; D-Galactarate; Reduced glutathione; D-Gluconate; D-Glucuronate 1-phosphate; D-Glucuronate; Glycerol 3-phosphate; D-Glyceraldehyde; Glycine betaine; Glycerol 2-phosphate; Glycolate; Glycerol; 4-Amino-4-deoxy-L-arabinose modified core oligosaccharide lipid A (G. metallireducens, variant 1); GMP; Guanosine; Hydrogen peroxide.
Boundary reactions, extracellular space, both ways: Guanine; Hydrogen sulfide; 3-hydroxycinnamic acid; L-Histidine; L-Homoserine; 4-Hydroxyphenylacetate; 3-(3-hydroxy-phenyl)propionate; Hypoxanthine; Hexanoate (n-C6:0); Taurine; Isobutyrate; L-Idonate; L-Isoleucine; IMP; Indole; Myo-Inositol; Lactose; L-alanine-D-glutamate; L-alanine-L-glutamate; L-Lactate; Maltoheptaose; Melibiose; L-Methionine; S-Methyl-L-methionine; Molybdate; Undecaprenyl diphosphate; Nitrous oxide; Nicotinate; NMN; Nitrite; UMP; Nitrate; Nitric oxide; Uridine; Oxaloacetate; Octanoate (n-C8:0); Phenylacetaldehyde; Phenylacetic acid; Phthiocerol dimycocerosate A (Mtb); (R)-Pantothenate; Propionate (n-C3:0); L-Prolinylglycine; Putrescine; Pyridoxamine; Pyridoxine; Pyruvate; Quinate; UDPglucose; Sulfate; L-Tyrosine; L-Valine; Raffinose; Spermidine; UDPgalactose; Urea; D-Ribose; Salmochelin-S4; Sulfite; Sulfur; Sucrose; D-tartrate; Tetrathionate; Thiamin; Thymidine; Trimethylamine; Trimethylamine N-oxide; Toluene; Trehalose; Thiosulfate; Tetradecenoate (n-C14:1); UDP-N-acetyl-D-glucosamine; Undecaprenyl phosphate; UDP-N-acetyl-D-galactosamine; UDP-D-glucuronate; Uracil; Xanthine; Xanthosine 5'-phosphate; Xanthosine; D-Xylose; L-Xylulose.
Boundary reactions, cytosol, leaves the system: 2-Octaprenyl-6-hydroxyphenol; P-Cresol; 5'-deoxyribose; Bis-molybdopterin guanine dinucleotide; Heme O; 4-hydroxy-5-methyl-3(2H)-furanone; Lipoate (protein bound); (2R,4S)-2-methyl-2,3,3,4-tetrahydroxytetrahydrofuran; Siroheme.